Cytoskeleton organisation > microfilament network > myosin microfilament-based motor protein activities > class XI myosin
Cenchrus purpureus, MapMan bin assignment (PLAZA 5.0)

Identifier: 20.2.4.1
Parent bin: Cytoskeleton organisation > microfilament network > myosin microfilament-based motor protein activities

Genes assigned to this bin (16):
GWHGAORA044602, GWHGAORA008902, GWHGAORA060983, GWHGAORA016721, GWHGAORA020645, GWHGAORA052541, GWHGAORA019624, GWHGAORA003705, GWHGAORA032593, GWHGAORA050943, GWHGAORA038663, GWHGAORA025494, GWHGAORA050927, GWHGAORA047386, GWHGAORA032585, GWHGAORA050164
